MapMan bin: Multi-process regulation > TOR (Target Of Rapamycin) signalling
Species: Calamus simplicifolius
Database: MapMan bin assignment (PLAZA 5.0)
Identifier: 27.10
Parent bin: Multi-process regulation
Child terms with annotated genes: Multi-process regulation > TOR (Target Of Rapamycin) signalling > TORC complex (4); Multi-process regulation > TOR (Target Of Rapamycin) signalling > TOR kinase substrates (7); Multi-process regulation > TOR (Target Of Rapamycin) signalling > protein kinase (YAK1) (2)

Multi-process regulation > TOR (Target Of Rapamycin) signalling > TORC complex (4):
CALSI_Maker00011685, CALSI_Maker00034398, CALSI_Maker00044339, CALSI_Maker00047772

Multi-process regulation > TOR (Target Of Rapamycin) signalling > TOR kinase substrates (7):
CALSI_Maker00004933, CALSI_Maker00005220, CALSI_Maker00022455, CALSI_Maker00029612, CALSI_Maker00039657, CALSI_Maker00045259, CALSI_Maker00049768

Multi-process regulation > TOR (Target Of Rapamycin) signalling > protein kinase (YAK1) (2):
CALSI_Maker00026596 CALSI_Maker00039262
